Organism: Brumicola pallidula DSM 14239 = ACAM 615. Proteins placed by automatic annotation (unreviewed entries).

Sub-pathway: (S)-dihydroorotate from bicarbonate
Step 1 of 3: carbamoyl-phosphate synthase (glutamine-hydrolyzing) (EC 6.3.5.5); glutaminase (EC 3.5.1.2). Genes: carA (GPAL_1492, K6Y6F6)
  hydrogencarbonate + L-glutamine + 2 ATP + H2O = carbamoyl phosphate + L-glutamate + 2 ADP + phosphate + 2 H(+) [RHEA:18633]
  L-glutamine + H2O = L-glutamate + NH4(+) [RHEA:15889]
Step 1 of 3: carbamoyl-phosphate synthase (glutamine-hydrolyzing) (EC 6.3.5.5); carbamoyl-phosphate synthase (ammonia) (EC 6.3.4.16). Genes: carB (GPAL_1491, K6ZHI7)
  hydrogencarbonate + L-glutamine + 2 ATP + H2O = carbamoyl phosphate + L-glutamate + 2 ADP + phosphate + 2 H(+) [RHEA:18633]
  hydrogencarbonate + NH4(+) + 2 ATP = carbamoyl phosphate + 2 ADP + phosphate + 2 H(+) [RHEA:18029]
Step 2 of 3: aspartate carbamoyltransferase (EC 2.1.3.2). Genes: pyrB (GPAL_1885, K6YXQ1)
  carbamoyl phosphate + L-aspartate = N-carbamoyl-L-aspartate + phosphate + H(+) [RHEA:20013]
Step 3 of 3: dihydroorotase (EC 3.5.2.3). Genes: pyrC (GPAL_3715, K6Z2U4)
  (S)-dihydroorotate + H2O = N-carbamoyl-L-aspartate + H(+) [RHEA:24296]

Sub-pathway: orotate from (S)-dihydroorotate (quinone route)
Step 1 of 1: dihydroorotate dehydrogenase (quinone) (EC 1.3.5.2). Genes: pyrD (GPAL_0794, K6Y4F4)
  (S)-dihydroorotate + a quinone = orotate + a quinol [RHEA:30187]

Sub-pathway: UMP from orotate
Step 1 of 2: orotate phosphoribosyltransferase (EC 2.4.2.10). Genes: pyrE (GPAL_3463, K6Z2A6)
  orotidine 5'-phosphate + diphosphate = orotate + 5-phospho-alpha-D-ribose 1-diphosphate [RHEA:10380]
Step 2 of 2: orotidine-5'-phosphate decarboxylase (EC 4.1.1.23). Genes: pyrF (GPAL_2471, K6ZKB7)
  orotidine 5'-phosphate + H(+) = UMP + CO2 [RHEA:11596]

Pathway: UMP biosynthesis via de novo pathway (pyrimidine metabolism) in Brumicola pallidula DSM 14239 = ACAM 615.
